Amino acid metabolism > biosynthesis > aspartate family > aspartate-derived amino acids > lysine > LL-diaminopimelate aminotransferase
Trochodendron aralioides, MapMan bin assignment (PLAZA 5.0)

Identifier: 4.1.2.2.3.3
Parent bin: Amino acid metabolism > biosynthesis > aspartate family > aspartate-derived amino acids > lysine

Genes assigned to this bin (2):
- TAR381G1623
- TAR629G1610
